L-lysine biosynthesis V in Vulcanisaeta moutnovskia 768-28
Subsystem of KBase model GCF_000190315.1, a genome-scale metabolic model of Vulcanisaeta moutnovskia 768-28. It holds 3 reactions and 3 genes.
The model file names no subsystems; reactions are grouped by the subsystem or pathway that their identifiers have in BiGG, VMH, KEGG or MetaCyc, so a group may be only a fragment of its pathway.

1. N2-acetyl-L-aminoadipate kinase, EC 2.7.2.-
   ATP + N2-Acetyl-L-aminoadipate ⇌ ADP + N2-Acetyl-L-aminoadipyl-delta-phosphate  (cytosol)
   Genes: VMUT_RS07950

2. rxn04659, EC 2.6.1.-
   L-Glutamate + N2-Acetyl-L-aminoadipate semialdehyde ⇌ 2-Oxoglutarate + N2-Acetyl-L-lysine  (cytosol)
   Genes: VMUT_RS07925

3. rxn04660, EC 3.5.1.-
   H2O + N2-Acetyl-L-lysine ⇌ Acetate + L-Lysine  (cytosol)
   Genes: VMUT_RS07935